One subsystem of Photobacterium_phosphoreum_S48_bc43_testmultiplegenomes (TheMEMOLab/SalmonMicrobialGenomeAtlas_SMGA), a genome-scale metabolic model of Photobacterium phosphoreum: 17 reactions and 20 genes.
The model file names no subsystems; reactions are grouped by the subsystem or pathway that their identifiers have in BiGG, VMH, KEGG or MetaCyc, so a group may be only a fragment of its pathway.

reaction | equation | compartment | EC | gene rule | PMID
L tyrosine 2 oxoglutarate aminotransferase | 2-Oxoglutarate + L-Tyrosine ⇌ L-Glutamate + 3-(4-Hydroxyphenyl)pyruvate | cytosol | 2.6.1.1, 2.6.1.5, 2.6.1.57 | (Photobacterium_phosphoreum_S48_bc43__testmultiplegenomes.RAST.CDS.1490 or Photobacterium_phosphoreum_S48_bc43__testmultiplegenomes.RAST.CDS.4024) or (Photobacterium_phosphoreum_S48_bc43__testmultiplegenomes.RAST.CDS.1252 or Photobacterium_phosphoreum_S48_bc43__testmultiplegenomes.RAST.CDS.1251) | -
chorismate pyruvate lyase 4 hydroxybenzoate forming | Chorismate → Pyruvate + 4-Hydroxybenzoate | cytosol | 4.1.3.40 | Photobacterium_phosphoreum_S48_bc43__testmultiplegenomes.RAST.CDS.30 | -
all trans octaprenyl diphosphate 4 hydroxybenzoate 3 octaprenyltransferase | 4-Hydroxybenzoate + All-trans-Octaprenyl diphosphate → H+ + Diphosphate + 3-Octaprenyl-4-hydroxybenzoate | cytosol | 2.5.1.-, 2.5.1.39 | Photobacterium_phosphoreum_S48_bc43__testmultiplegenomes.RAST.CDS.29 | -
3 octaprenyl 4 hydroxybenzoate carboxy lyase | H+ + 3-Octaprenyl-4-hydroxybenzoate → CO2 + 2-Octaprenylphenol | cytosol | 4.1.1.- | Photobacterium_phosphoreum_S48_bc43__testmultiplegenomes.RAST.CDS.90 or Photobacterium_phosphoreum_S48_bc43__testmultiplegenomes.RAST.CDS.89 | -
R04987 | H+ + O2 + NADPH + 2-Octaprenylphenol → H2O + NADP+ + 2-Octaprenyl-6-hydroxyphenol | cytosol | 1.14.13.- | Photobacterium_phosphoreum_S48_bc43__testmultiplegenomes.RAST.CDS.3040 | -
S adenosyl L methionine 3 all trans octaprenylbenzene 1 2 diol 2 O methyltransferase | S-Adenosyl-L-methionine + 2-Octaprenyl-6-hydroxyphenol ⇌ H+ + S-Adenosyl-L-homocysteine + 2-Octaprenyl-6-methoxyphenol | cytosol | 2.1.1.222 | Photobacterium_phosphoreum_S48_bc43__testmultiplegenomes.RAST.CDS.1358 or Photobacterium_phosphoreum_S48_bc43__testmultiplegenomes.RAST.CDS.1358 | -
R04989 | O2 + NADPH + 2-Octaprenyl-6-methoxyphenol → H2O + H+ + NADP+ + 2-Octaprenyl-6-methoxy-1,4-benzoquinone | cytosol | 1.14.13.- | Photobacterium_phosphoreum_S48_bc43__testmultiplegenomes.RAST.CDS.3041 or Photobacterium_phosphoreum_S48_bc43__testmultiplegenomes.RAST.CDS.3042 | -
R_rxn03397 | S-Adenosyl-L-methionine + 2-Octaprenyl-6-methoxy-1,4-benzoquinone → H+ + S-Adenosyl-L-homocysteine + 2-Octaprenyl-3-methyl-6-methoxy-1,4-benzoquinone | cytosol | 2.1.1.201 | Photobacterium_phosphoreum_S48_bc43__testmultiplegenomes.RAST.CDS.243 | -
2 Octaprenyl 3 methyl 6 methoxy 1 4 benzoquinone NADPH2 oxygen oxidoreductase | H+ + O2 + NADPH + 2-Octaprenyl-3-methyl-6-methoxy-1,4-benzoquinone → H2O + NADP+ + ocmhmxbq | cytosol | 1.14.13.- | Photobacterium_phosphoreum_S48_bc43__testmultiplegenomes.RAST.CDS.2806 | -
R05614 | S-Adenosyl-L-methionine + ocmhmxbq ⇌ H+ + S-Adenosyl-L-homocysteine + Ubiquinone-8 | cytosol | 2.1.1.64 | Photobacterium_phosphoreum_S48_bc43__testmultiplegenomes.RAST.CDS.1358 or Photobacterium_phosphoreum_S48_bc43__testmultiplegenomes.RAST.CDS.1358 | -
solanesyl diphosphate 4 hydroxybenzoate nonaprenyltransferase | 4-Hydroxybenzoate + atnodp → H+ + Diphosphate + nprnlhb | cytosol | 2.5.1.39 | Photobacterium_phosphoreum_S48_bc43__testmultiplegenomes.RAST.CDS.29 | -
chorismate hydroxymutase | Chorismate ⇌ Isochorismate | cytosol | 5.4.4.2, 5.4.99.6 | Photobacterium_phosphoreum_S48_bc43__testmultiplegenomes.RAST.CDS.2598 or Photobacterium_phosphoreum_S48_bc43__testmultiplegenomes.RAST.CDS.2598 | -
2 succinyl 5 enolpyruvyl 6 hydroxy 3 cyclohexene 1 carboxylate synthase | H+ + 2-Oxoglutarate + Isochorismate → CO2 + 2s5epchc | cytosol | 2.2.1.9 | Photobacterium_phosphoreum_S48_bc43__testmultiplegenomes.RAST.CDS.2597 | -
2 succinyl 6 hydroxy 2 4 cyclohexadiene 1 carboxylate synthase | 2s5epchc → Pyruvate + 2-Succinyl-6-hydroxy-2,4-cyclohexadiene-1-carboxylate | cytosol | 4.2.99.20 | Photobacterium_phosphoreum_S48_bc43__testmultiplegenomes.RAST.CDS.2596 | -
1R 6R 6 hydroxy 2 succinylcyclohexa 2 4 diene 1 carboxylate hydrolyase 2 succinylbenzoate forming | 2-Succinyl-6-hydroxy-2,4-cyclohexadiene-1-carboxylate → H2O + O-Succinylbenzoate | cytosol | 4.2.1.113 | Photobacterium_phosphoreum_S48_bc43__testmultiplegenomes.RAST.CDS.2595 | -
O Succinylbenzoate CoA ligase AMP forming | ATP + CoA + O-Succinylbenzoate → H+ + Diphosphate + AMP + O-Succinylbenzoyl-CoA | cytosol | 6.2.1.26 | Photobacterium_phosphoreum_S48_bc43__testmultiplegenomes.RAST.CDS.2594 | -
4 2 carboxyphenyl 4 oxobutanoyl CoA dehydratase cyclizing | H+ + O-Succinylbenzoyl-CoA → H2O + dhnacoa | cytosol | 4.1.3.36 | Photobacterium_phosphoreum_S48_bc43__testmultiplegenomes.RAST.CDS.1772 | -

Subsystem: Ubiquinone and other terpenoid-quinone biosynthesis